Cdk2ap1
Organism: Mus musculus (translated from human by orthology)
Identifier: O35207
Protein name: Cyclin-dependent kinase 2-associated protein 1

Regulation collected from pathway and interaction resources:
1. Cdk2 (Cyclin-dependent kinase 2) acts on Cdk2ap1 [HPRD, PhosphoPoint, SPIKE; PMID 10938106, 16189514]
2. Ikbke (Inhibitor of nuclear factor kappa-B kinase subunit epsilon) acts on Cdk2ap1 [PhosphoSite, SIGNOR, iPTMnet; PMID 22427660]
3. Signalling regulators without a cited paper, each activates Cdk2ap1: Akt1, Nuak1, Wee1 [Wang]; Cdk4, Cdk5 [PhosphoNetworks, Wang]
4. Ar (Androgen receptor) induces transcription of Cdk2ap1 [ExTRI, HTRIdb; PMID 19585490, 20610535]
5. Binding partners, no direction known: Cdk2ap2 [HPRD, Lit-BM-17, SPIKE; PMID 14985111, 16189514]